Lysine biosynthesis in Halomonas ilicicola DSM 19980
Subsystem of EMBL GEMs Halomonas ilicicola DSM 19980, a genome-scale metabolic model of Halomonas ilicicola DSM 19980. It holds 3 reactions and 2 genes.
The model file names no subsystems; reactions are grouped by the subsystem or pathway that their identifiers have in BiGG, VMH, KEGG or MetaCyc, so a group may be only a fragment of its pathway.

reaction | equation | compartment | EC | gene rule | PMID
L-2,3,4,5-tetrahydrodipicolinate N2-acetyltransferase | Acetyl-CoA + H2O + 2,3,4,5-Tetrahydrodipicolinate → CoA + N-Acetyl-L-2-amino-6-oxopimelate | cytosol | 2.3.1.89 | WP_072825461.1 | -
E N-acetyl-L,L-diaminopimelate aminotransferase | L-Glutamate + N-Acetyl-L-2-amino-6-oxopimelate ⇌ 2-Oxoglutarate + N6-Acetyl-LL-2,6-diaminoheptanedioate | cytosol | 2.6.1.- | WP_072821743.1 | -
N-acetyl-L,L-diaminopimelate deacetylase | H2O + N6-Acetyl-LL-2,6-diaminoheptanedioate ⇌ LL-2,6-Diaminoheptanedioate + Acetate | cytosol | 3.5.1.47 | - | -

Genes: WP_072821743.1, WP_072825461.1